Organism: Burkholderia mallei ATCC 23344. Proteins placed by automatic annotation (unreviewed entries).

Member: phenylacetate--CoA ligase (EC 6.2.1.30). Genes: paaK (BMAA0539, A0A0H2WDE4)
  2-phenylacetate + ATP + CoA = phenylacetyl-CoA + AMP + diphosphate [RHEA:20956]

Pathway: phenylacetate degradation (aromatic compound metabolism) in Burkholderia mallei ATCC 23344.
